MapMan bin: Vesicle trafficking > endocytic trafficking > ESCRT-mediated sorting > ESCRT-II complex > component VPS22
Species: Zea mays
Database: MapMan bin assignment (MapMan store resource 537)
Identifier: 22.3.1.2.1
Parent bin: Vesicle trafficking > endocytic trafficking > ESCRT-mediated sorting > ESCRT-II complex

Genes assigned to this bin (1):
- LOC100216977 (uncharacterized LOC100216977)
